Taurine and hypotaurine metabolism in uncultured Gardnerella sp.
Subsystem of 293424.9 (emmamglass/bacterialvaginosis_interactions), a genome-scale metabolic model of uncultured Gardnerella sp.. It holds 3 reactions and 2 genes.
The model file names no subsystems; reactions are grouped by the subsystem or pathway that their identifiers have in BiGG, VMH, KEGG or MetaCyc, so a group may be only a fragment of its pathway.
Gene identifiers with a prefix, such as gva:HMPREF0424_0623, appear to be sequence matches in KEGG and can belong to other species.

reaction | equation | compartment | EC | gene rule | PMID
rxn34299_c: Acetate Kinase (Ec:2.7.2.1) | ATP + Acetate <=> Acetylphosphate + ADP | cytosol | 2.7.2.1, 2.7.2.15 | gva:HMPREF0424_0623 | -
rxn34298_c: Acetyl-Coa:Phosphate Acetyltransferase | Phosphate + Acetyl-CoA <=> CoA + Acetylphosphate | cytosol | 2.3.1.8 | gva:HMPREF0424_0624 | -
rxn01785_c: Cysteamine:oxygen oxidoreductase | Cysteamine + O2 <=> H+ + Hypotaurine | cytosol | 1.13.11.19 | - | -